L-lysine biosynthesis VI

Organism: Tarenaya hassleriana
Source: SpiderflowerCyc enzyme list, placed on PMN pathways by enzyme name (computationally predicted pathway/genome database)

Reaction steps:
1. L-aspartate + ATP => L-aspartyl-4-phosphate + ADP (EC 2.7.2.4; ASPARTATEKIN-RXN)
   enzyme: aspartate kinase, encoded by LOC104812709, LOC104812911, LOC104813352, LOC104825579, LOC104807352
2. L-aspartyl-4-phosphate + NADPH + H+ <=> L-aspartate 4-semialdehyde + phosphate + NADP+ (EC 1.2.1.11; ASPARTATE-SEMIALDEHYDE-DEHYDROGENASE-RXN)
   enzyme: aspartate-semialdehyde dehydrogenase, encoded by LOC104824123, LOC104805088
3. pyruvate + L-aspartate 4-semialdehyde => (2S,4S)-4-hydroxy-2,3,4,5-tetrahydrodipicolinate + H2O + H+ (EC 4.3.3.7; DIHYDRODIPICSYN-RXN)
   enzyme: 4-hydroxy-tetrahydrodipicolinate synthase, encoded by LOC104817253, LOC104801992
4. (2S,4S)-4-hydroxy-2,3,4,5-tetrahydrodipicolinate + NAD(P)H + H+ => (S)-2,3,4,5-tetrahydrodipicolinate + NAD(P)+ + H2O (EC 1.17.1.8; RXN-14014)
   enzyme: 4-hydroxy-tetrahydrodipicolinate reductase, encoded by LOC104811994, LOC104804380, LOC104825189
5. (S)-2,3,4,5-tetrahydrodipicolinate + L-glutamate + H2O + H+ <=> L,L-diaminopimelate + 2-oxoglutarate (EC 2.6.1.83; RXN-7737)
   enzyme: L,L-diaminopimelate aminotransferase, encoded by LOC104819500, LOC104807195
6. L,L-diaminopimelate => meso-diaminopimelate (EC 5.1.1.7; DIAMINOPIMEPIM-RXN)
   enzyme: diaminopimelate epimerase, encoded by LOC104806587
7. meso-diaminopimelate + H+ => L-lysine + CO2 (EC 4.1.1.20; DIAMINOPIMDECARB-RXN)
   enzyme: diaminopimelate decarboxylase, encoded by LOC104799162, LOC104824640

Genes (17): LOC104812709, LOC104812911, LOC104813352, LOC104825579, LOC104807352, LOC104824123, LOC104805088, LOC104817253, LOC104801992, LOC104811994, LOC104804380, LOC104825189, LOC104819500, LOC104807195, LOC104806587, LOC104799162, LOC104824640

Identifier: PWY-5097
Pathway class: L-lysine Biosynthesis
Part of: superpathway of L-lysine, L-threonine and L-methionine biosynthesis II
Evidence in the reference record: computational

Summary (from the reference record of this pathway):
Lysine biosynthesis in plants was thought to be identical to the prokaryotic DAP (diaminopimelate) pathway that uses N-succinylated intermediates [PMID 15652176] (See L-lysine biosynthesis I in MetaCyc). However the Arabidopsis genome does not contain a tetrahydrodipicolinate succinylase homolog catalyzing reaction EC 2.3.1.117. Further more, the Arabidopsis homologs of N-succinyldiaminopimelate-aminotransferase and N-succinyl-L-diaminopimelate desuccinylase, catalyzing the consequent steps 2.6.1.17 and 3.5.1.18, respectively, are not likely to function in lysine biosynthesis[PMID 15652176]. It suggested that plants may synthesize lysine via an enzyme that by pass the three reactions by directly converting tetrahydrodipicolinate to L,L-diaminopimelate. An recent article by Hudson and colleagues [PMID 16361515] indeed demonstrated that Arabidopsis has an functional L,L-diaminopimelate aminotransferase that fulfills the catalytic activity. In addition, this enzymatic activity was detected in several other plant species including soybean, spinach, and moss (P. patens) [PMID 16361515]. The Arabidopsis enzyme catalyzes a reversible reaction. Although the forward reaction towards lysine biosynthesis is unfavorable, the enzyme was shown to be involved in lysine biosynthesis under physiological conditions by functional complementation of the E.coli lysine biosynthesis double mutant of dapD and dapE. The first committed enzyme of lysine biosynthesis, dihydrodipicolinate synthase, is feedback regulated by lysine[PMID 8000011]. Its catalyzed reaction is the rate-limiting step for lysine biosynthesis. L,L-diaminopimelate aminotransferase may impose another regulation point of lysine biosynthesis. Using maize cultured embryo cells, it was shown that the overall rate of lysine synthesis is in the same range of the forward reaction catalyzed by L,L-diaminopimelate aminotransferase [PMID 16361515]. Lysine biosynthesis occurs within chloroplasts. No evidence exists for extra plastidic location of the pathway [PMID 15652176]. General Background Several pathways have been recognized in bacteria, most algae, fungi and higher plants for the biosynthesis of lysine. They are divided into two groups - the diaminopimelate (DAP) pathways, and the L-2-aminoadipate (AAA) pathways. In the pathways that belong to the DAP group, lysine is produced from aspartate (along with methionine, threonine and isoleucine). All of these pathways share the upper segments, which include the four steps required for conversion of L-aspartate to (S)-2,3,4,5-tetrahydrodipicolinate. They also share the last step, which is the conversion of the intermediate meso-diaminopimelate (D,L-DAP, or meso-DAP) to lysine. However, these pathways differ in the routes leading from (S)-2,3,4,5-tetrahydrodipicolinate to meso-diaminopimelate. The four variations include: (I) the succinylase variant (see L-lysine biosynthesis I), which involves succinylated intermediates. In this route (S)-2,3,4,5-tetrahydrodipicolinate is coverted to meso-diaminopimelate in four enzymatic steps. (II) the acetylase variant (see L-lysine biosynthesis II), which involves acetylated intermediates. This route also involves four enzymatic steps for the conversion of (S)-2,3,4,5-tetrahydrodipicolinate to meso-diaminopimelate. (III) the dehydrogenase variant (see L-lysine biosynthesis III), in which (S)-2,3,4,5-tetrahydrodipicolinate is converted to meso-diaminopimelate in a single enzymatic step. (IV) the diaminopimelate-aminotransferase variant (see L-lysine biosynthesis VI), in which (S)-2,3,4,5-tetrahydrodipicolinate is converted to meso-diaminopimelate in two steps. (VI) the L,L-diaminopimelate aminotransferase variant (this pathway), in which (S)-2,3,4,5-tetrahydrodipicolinate is converted to L,L-diaminopimelate in a single step. In addition to lysine, the pathways in this group also produce meso-DAP, which is an important metabolite on its own (for example, as a constituent of bacterial cell wall peptidoglycan). The two other pathways belong to the L-2-aminoadipate group. They are found in organisms that have no requirement for meso-DAP, as it is not a component of their cell walls. These pathways also share the first segments, leading to the synthesis of the intermediate α-aminoadipate. However, in yeast and fungi, as well as Euglena, the pathway continues with the key enzyme α-aminoadipate reductase, leading to the intermediate saccharopine (see L-lysine biosynthesis IV), while in prokaryotes the pathway continues in a path similar to bacterial arginine biosynthesis (see L-lysine biosynthesis V). Most of the bacteria which have been investigated in detail appear to utilize only one of these pathways [PMID 1906065]. A few exceptions include Paenibacillus macerans, in which variants (II) and (III) seem to coexist, and Corynebacterium glutamicum, in which variant (I) and (III) coexist [PMID 1906065]. Lysine is one of the 10 essential amino acids that mammals are unable to synthesize, and must therefore acquire in their diets.
